Organism: Myxococcus llanfairpwllgwyngyllgogerychwyrndrobwllllantysiliogogogochensis. Proteins placed by automatic annotation (unreviewed entries).

Sub-pathway: IMP from hypoxanthine
Step 1 of 1: hypoxanthine phosphoribosyltransferase (EC 2.4.2.8). Genes: hpt (FJV41_40640, A0A540WMF4)
  IMP + diphosphate = hypoxanthine + 5-phospho-alpha-D-ribose 1-diphosphate [RHEA:17973]
  GMP + diphosphate = guanine + 5-phospho-alpha-D-ribose 1-diphosphate [RHEA:25424]

Pathway: IMP biosynthesis via salvage pathway (purine metabolism) in Myxococcus llanfairpwllgwyngyllgogerychwyrndrobwllllantysiliogogogochensis.
